7-cyano-7-deazaguanine biosynthesis in Dehalogenimonas etheniformans

Class: Purine metabolism. Proteins placed by automatic annotation (unreviewed entries).

Member: 6-carboxytetrahydropterin synthase (EC 4.1.2.50). Genes: queD (JP09_006325, A0A2P5P6K2)
  7,8-dihydroneopterin 3'-triphosphate + H2O = 6-carboxy-5,6,7,8-tetrahydropterin + triphosphate + acetaldehyde + 2 H(+) [RHEA:27966]
